Organism: Methyloradius palustris Zm11, genome GCF_019703875.1 (Betaproteobacteria); 8 of 12 orthologous groups of one pathway present.

- AtpA, FoF1-type ATP synthase, alpha subunit (COG0056; EC 7.1.2.2): ZMTM_RS13330 (WP_221764311.1, 513 aa)
  ATP + H2O + 4 H(+)(in) = ADP + phosphate + 5 H(+)(out)
- AtpD, FoF1-type ATP synthase, beta subunit (COG0055; EC 7.1.2.2): ZMTM_RS13320 (WP_221764309.1, 471 aa)
  ATP + H2O + 4 H(+)(in) = ADP + phosphate + 5 H(+)(out)
- AtpG, FoF1-type ATP synthase, gamma subunit (COG0224; EC 7.1.2.2): ZMTM_RS13325 (WP_221764310.1, 289 aa)
  ATP + H2O + 4 H(+)(in) = ADP + phosphate + 5 H(+)(out)
- AtpH, FoF1-type ATP synthase, delta subunit (COG0712; EC 7.1.2.2): ZMTM_RS13335 (WP_221764312.1, 178 aa)
  ATP + H2O + 4 H(+)(in) = ADP + phosphate + 5 H(+)(out)
- AtpC, FoF1-type ATP synthase, epsilon subunit (COG0355; EC 7.1.2.2): ZMTM_RS13315 (WP_221764308.1, 142 aa)
  ATP + H2O + 4 H(+)(in) = ADP + phosphate + 5 H(+)(out)
- AtpB, FoF1-type ATP synthase, membrane subunit a (COG0356; EC 7.1.2.2): ZMTM_RS13350 (WP_221764315.1, 269 aa)
  ATP + H2O + 4 H(+)(in) = ADP + phosphate + 5 H(+)(out)
- AtpF, FoF1-type ATP synthase, membrane subunit b or b' (COG0711; EC 7.1.2.2): ZMTM_RS13340 (WP_221764313.1, 156 aa)
  ATP + H2O + 4 H(+)(in) = ADP + phosphate + 5 H(+)(out)
- AtpE, FoF1-type ATP synthase, membrane subunit c/Archaeal/vacuolar-type H+-ATPase, subunit K (COG0636; EC 7.1.2.2): ZMTM_RS13345 (WP_221764314.1, 90 aa)
  ATP + H2O + 4 H(+)(in) = ADP + phosphate + 5 H(+)(out)
Not found in this genome: AtpI (COG3312), AtpZ (COG5336), Atp1 (COG5756), AtpR (COG5757)

Pathway or system: FoF1-type ATP synthase.
